Molybdopterin biosynthesis in Ahniella affigens

Class: Cofactor biosynthesis. Proteins placed by automatic annotation (unreviewed entries).

Member: molybdopterin synthase (EC 2.8.1.12). Genes: C7S18_14080 (A0A2P1PTU0)
  2 [molybdopterin-synthase sulfur-carrier protein]-C-terminal-Gly-aminoethanethioate + cyclic pyranopterin phosphate + H2O = molybdopterin + 2 [molybdopterin-synthase sulfur-carrier protein]-C-terminal Gly-Gly + 2 H(+) [RHEA:26333]
Member: molybdopterin molybdotransferase (EC 2.10.1.1). Genes: C7S18_09350 (A0A2P1PRB2)
  adenylyl-molybdopterin + molybdate = Mo-molybdopterin + AMP + H(+) [RHEA:35047]
Member: GTP 3',8-cyclase (EC 4.1.99.22). Genes: moaA (C7S18_14065, A0A2P1PTS6)
  GTP + AH2 + S-adenosyl-L-methionine = (8S)-3',8-cyclo-7,8-dihydroguanosine 5'-triphosphate + 5'-deoxyadenosine + L-methionine + A + H(+) [RHEA:49576]
Member: cyclic pyranopterin monophosphate synthase (EC 4.6.1.17). Genes: moaC (C7S18_14070, A0A2P1PZ65)
  (8S)-3',8-cyclo-7,8-dihydroguanosine 5'-triphosphate = cyclic pyranopterin phosphate + diphosphate [RHEA:49580]
Other members. Genes: moaB (C7S18_13540, A0A2P1PTI1), C7S18_14075 (A0A2P1PTU5)
